A KEGG organism pathway
Organism: Crocosphaera subtropica (Prokaryotes > Bacteria > Cyanobacteriota > Crocosphaera)
Genes are placed on KEGG's reference pathway by orthology. The organism may not use every step.

Reactions
3-Amino-2-oxopropyl phosphate => Pyridoxine phosphate. 3-Amino-2-oxopropyl phosphate + 1-Deoxy-D-xylulose 5-phosphate <=> Pyridoxine phosphate + Orthophosphate + 2 H2O (R05838, EC 2.6.99.2). Catalysed by pyridoxine 5-phosphate synthase: pdxJ (cce_3300).
Pyridoxine phosphate => Pyridoxal phosphate. Pyridoxine phosphate + Oxygen <=> Hydrogen peroxide + Pyridoxal phosphate (R00278, EC 1.4.3.5). Catalysed by pyridoxamine 5'-phosphate oxidase: cce_0651, pdxH (cce_0797).
O-Phospho-4-hydroxy-L-threonine => 4-Hydroxy-L-threonine. O-Phospho-4-hydroxy-L-threonine + H2O <=> 4-Hydroxy-L-threonine + Orthophosphate (R05086, EC 4.2.3.1). Catalysed by threonine synthase: thrC1 (cce_1455), thrC (cce_2446).
Pyridoxine <=> Pyridoxal. Pyridoxine + NADP+ <=> Pyridoxal + NADPH + H+ (R01708, EC 1.1.1.65). Catalysed by pyridoxine 4-dehydrogenase: cce_2512.
Pyridoxine <=> Pyridoxal. Pyridoxine + Oxygen <=> Pyridoxal + Hydrogen peroxide (R01711, EC 1.4.3.5). Catalysed by pyridoxamine 5'-phosphate oxidase: cce_0651, pdxH.
Pyridoxamine phosphate => Pyridoxal phosphate. Pyridoxamine phosphate + H2O + Oxygen <=> Pyridoxal phosphate + Ammonia + Hydrogen peroxide (R00277, EC 1.4.3.5). Catalysed by pyridoxamine 5'-phosphate oxidase: cce_0651, pdxH.
Pyridoxamine <=> Pyridoxal. Pyridoxamine + H2O + Oxygen <=> Pyridoxal + Ammonia + Hydrogen peroxide (R01710, EC 1.4.3.5). Catalysed by pyridoxamine 5'-phosphate oxidase: cce_0651, pdxH.

This pathway is Vitamin B6 metabolism - Crocosphaera subtropica.
KEGG pathway cyt00750
Class: Metabolism > Metabolism of cofactors and vitamins
